Oleispira_sp__MAG_02__testmultiplegenomes_RAST_fbamodel_SEED_model (TheMEMOLab/SalmonMicrobialGenomeAtlas_SMGA): Terpenoid backbone biosynthesis
Organism: Oleispira sp.
10 reactions and 7 genes.
The model file names no subsystems; reactions are grouped by the subsystem or pathway that their identifiers have in BiGG, VMH, KEGG or MetaCyc, so a group may be only a fragment of its pathway.

1. 1-Deoxy-D-xylulose-5-phosphate isomeroreductase, EC 1.1.1.267
   NADP + 2-C-methyl-D-erythritol4-phosphate ⇌ NADPH + H+ + 1-deoxy-D-xylulose5-phosphate  (cytosol_0)
   Genes: Oleispira_sp._MAG_02__testmultiplegenomes.RAST.CDS.2363

2. 1-hydroxy-2-methyl-2-(E)-butenyl 4-diphosphate reductase (dmpp), EC 1.17.1.2
   NADH + H+ + 1-Hydroxy-2-methyl-2-butenyl 4-diphosphate → H2O + NAD + DMAPP  (cytosol_0)
   Genes: Oleispira_sp._MAG_02__testmultiplegenomes.RAST.CDS.1466

3. Dimethylallyl-diphosphate:isopentenyl-diphosphate, EC 2.5.1.1
   Isopentenyldiphosphate + DMAPP → PPi + Geranyldiphosphate + H+  (cytosol_0)
   Genes: unknown gene

4. Geranyl-diphosphate:isopentenyl-diphosphate geranyltrans-transferase, EC 2.5.1.10
   Isopentenyldiphosphate + Geranyldiphosphate → PPi + H+ + Farnesyldiphosphate  (cytosol_0)
   Genes: Oleispira_sp._MAG_02__testmultiplegenomes.RAST.CDS.1082

5. 2E 6E farnesyl diphosphate isopentenyl diphosphate farnesyltranstransferase adding 5 isopentenyl units, EC 2.5.1.90
   5 Isopentenyldiphosphate + Farnesyldiphosphate → 5 PPi + 5 H+ + Farnesylfarnesylgeraniol  (cytosol_0)
   Genes: Oleispira_sp._MAG_02__testmultiplegenomes.RAST.CDS.1315

6. CTP: 2-C-Methyl-D-erythritol 4-phosphate cytidylyltransferase, EC 2.7.7.60
   CTP + 2-C-methyl-D-erythritol4-phosphate → PPi + 4--cytidine5-diphospho-2-C-methyl-D-erythritol  (cytosol_0)
   Genes: Oleispira_sp._MAG_02__testmultiplegenomes.RAST.CDS.173

7. ATP 4 Cytidine 5 diphospho 2 C methyl D erythritol 2 phosphotransferase, EC 2.7.1.148
   ATP + 4--cytidine5-diphospho-2-C-methyl-D-erythritol → ADP + H+ + 2-phospho-4--cytidine5-diphospho-2-C-methyl-D-erythritol  (cytosol_0)
   Genes: Oleispira_sp._MAG_02__testmultiplegenomes.RAST.CDS.2629

8. 2 Phospho 4 cytidine 5 diphospho 2 C methyl D erythritol CMP lyase cyclizing, EC 4.6.1.12
   2-phospho-4--cytidine5-diphospho-2-C-methyl-D-erythritol ⇌ CMP + 2-C-methyl-D-erythritol2-4-cyclodiphosphate  (cytosol_0)
   Genes: Oleispira_sp._MAG_02__testmultiplegenomes.RAST.CDS.172

9. isopentenyl-diphosphate:NAD(P)+ oxidoreductase, EC 1.17.1.2
   NADPH + H+ + 1-Hydroxy-2-methyl-2-butenyl 4-diphosphate → H2O + NADP + Isopentenyldiphosphate  (cytosol_0)
   Genes: Oleispira_sp._MAG_02__testmultiplegenomes.RAST.CDS.1466

10. 2E 6E farnesyl diphosphate isopentenyl diphosphate cistransferase adding 8 isopentenyl units, EC 2.5.1.31
   7 Isopentenyldiphosphate + trans,trans,cis-Geranylgeranyl diphosphate → 7 H+ + Bactoprenyl diphosphate + 7 PPi  (cytosol_0)
   Genes: unknown gene